Lipid metabolism > fatty acid biosynthesis > plastidial fatty acid synthase (ptFAS) system > termination of fatty acid chains > oleoyl-ACP thioesterase (FATA)
Utricularia gibba, MapMan bin assignment (PLAZA 5.0)

Identifier: 5.1.4.7.1
Parent bin: Lipid metabolism > fatty acid biosynthesis > plastidial fatty acid synthase (ptFAS) system > termination of fatty acid chains

Genes assigned to this bin (2):
- unitig_26.g9580
- unitig_749.g13490
